AGORA2 Coprococcus comes ERR1022427: Vitamin B6 metabolism
Organism: Coprococcus comes ERR1022427
7 reactions and 4 genes.

reaction | equation | compartment | EC | gene rule | PMID
E4PD: Erythrose 4-phosphate dehydrogenase | D-Erythrose 4-phosphate + H2O + NAD+ <-> 4-Phospho-D-erythronate + 2 H+ + NADH | cytosol | 1.2.1.72 | ERR1022427.contigs.RAST.CDS.2342 | -
PLPS: Pyridoxine biosynthesis glutamine amidotransferase | Glyceraldehyde 3-phosphate + L-glutamine + D-ribulose 5-phosphate(2-) -> L-glutamate + 3 H2O + H+ + phosphate + Pyridoxal 5-phosphate | cytosol | 2.4.2.- | - | -
OHPBAT: O-Phospho-4-hydroxy-L-threonine:2-oxoglutarate aminotransferase | L-glutamate + 2-Oxo-3-hydroxy-4-phosphobutanoate <-> 2-Oxoglutarate + O-Phospho-4-hydroxy-L-threonine | cytosol | 2.6.1.52 | ERR1022427.contigs.RAST.CDS.1355 | -
4HTHRS: 4-Hydroxy-L-threonine synthase | H2O + O-Phospho-4-hydroxy-L-threonine -> 4-Hydroxy-L-threonine + phosphate | cytosol | 4.2.3.1 | ERR1022427.contigs.RAST.CDS.1863 | -
PYDAMK: Pyridoxamine Kinase | ATP + Pyridoxamine -> ADP + H+ + Pyridoxamine 5-phosphate | cytosol | 2.7.1.35 | ERR1022427.contigs.RAST.CDS.1151 | -
PYDXK: Pyridoxal Kinase | ATP + Pyridoxal -> ADP + H+ + Pyridoxal 5-phosphate | cytosol | 2.7.1.35 | ERR1022427.contigs.RAST.CDS.1151 | -
PYDXNK: Pyridoxine Kinase | ATP + Pyridoxine -> ADP + H+ + Pyridoxine 5-phosphate | cytosol | 2.7.1.35 | ERR1022427.contigs.RAST.CDS.1151 | -